A KEGG organism pathway
Organism: Streptomyces spinosirectus (Prokaryotes > Bacteria > Actinomycetota > Streptomyces)
The steps and any description are KEGG's general ones. This genome's genes are matched to them by orthology.

## Reactions
* Squalene <=> Diploptene (R07322, EC 5.4.99.17). Catalysed by squalene-hopene/tetraprenyl-beta-curcumene cyclase: shc (LXH13_33345).
* Squalene => Diplopterol. Squalene + H2O <=> Diplopterol (R07323, EC 4.2.1.129). Catalysed by squalene-hopene/tetraprenyl-beta-curcumene cyclase: shc.
* trans,trans-Farnesyl diphosphate => (1E,4S,5E,7R)-Germacra-1(10),5-dien-11-ol. trans,trans-Farnesyl diphosphate + H2O <=> (1E,4S,5E,7R)-Germacra-1(10),5-dien-11-ol + Diphosphate (R07647, EC 4.2.3.22). Catalysed by germacradienol/geosmin synthase: LXH13_30640.
* (1E,4S,5E,7R)-Germacra-1(10),5-dien-11-ol => Geosmin. (1E,4S,5E,7R)-Germacra-1(10),5-dien-11-ol + H2O <=> Geosmin + Acetone (R09487, EC 4.1.99.16). Catalysed by germacradienol/geosmin synthase: LXH13_30640.
* trans,trans-Farnesyl diphosphate => (-)-Germacrene D. trans,trans-Farnesyl diphosphate <=> (-)-Germacrene D + Diphosphate (R07648, EC 4.2.3.75). Catalysed by germacradienol/geosmin synthase: LXH13_30640.

Name of this pathway: Sesquiterpenoid and triterpenoid biosynthesis - Streptomyces spinosirectus
KEGG pathway sspn00909
Class: Metabolism > Metabolism of terpenoids and polyketides
